2341080.3 (emmamglass/ProbioticsAndWomensHealth): Thiamine metabolism
Organism: Mycobacterium pseudokansasii
8 reactions and 8 genes.
The model file names no subsystems; reactions are grouped by the subsystem or pathway that their identifiers have in BiGG, VMH, KEGG or MetaCyc, so a group may be only a fragment of its pathway.
Identifiers like mkn:MKAN_17935 are KEGG genes, often of other species, which seem to stand in for this genome's matching genes.

1. Hydroxymethylpyrimidine Kinase (Phosphorylating), EC 2.7.1.49
   Toxopyrimidine + ATP ⇌ ADP + H+ + 4-Amino-5-phosphomethyl-2-methylpyrimidine  (cytosol)
   Genes: mkn:MKAN_17935

2. Hydroxymethylpyrimidine Phosphokinase, EC 2.7.4.7
   4-Amino-5-phosphomethyl-2-methylpyrimidine + ATP ⇌ ADP + 4-Amino-2-methyl-5-diphosphomethylpyrimidine  (cytosol)
   Genes: mkn:MKAN_17935

3. Tmp-Ppase, EC 2.5.1.3
   4-Methyl-5--2-phosphoethyl-thiazole + 4-Amino-2-methyl-5-diphosphomethylpyrimidine + H+ ⇌ PPi + Thiamine phosphate  (cytosol)
   Genes: mkn:MKAN_17865

4. Rxnqt-4191.D, EC 3.1.3.-, 3.1.3.100, 3.1.3.2
   Thiamine phosphate + H2O → Thiamin + Phosphate + H+  (cytosol)
   Genes: psuu:Psuf_007680 or mkn:MKAN_21530

5. Thiamin Diphosphate Phosphohydrolase, EC 3.6.1.15
   H2O + TPP ⇌ Phosphate + H+ + Thiamine phosphate  (cytosol)
   Genes: psuu:Psuf_007680 or mkn:MKAN_21530

6. ATP:thiamin-phosphate phosphotransferase, EC 2.7.4.16
   ATP + Thiamine phosphate → ADP + TPP  (cytosol)
   Genes: enm:EBS_1621 or mkn:MKAN_23665

7. 1-Deoxy-D-Xylulose-5-Phosphate Synthase, EC 2.2.1.7
   Pyruvate + H+ + Glyceraldehyde3-phosphate → CO2 + 1-deoxy-D-xylulose5-phosphate  (cytosol)
   Genes: mkn:MKAN_25485

8. glycine oxidase, EC 1.4.3.19
   Glycine → Iminoglycine + 2 H+  (cytosol)
   Genes: mkn:MKAN_17870